A KEGG organism pathway
Organism: Halyomorpha halys (brown marmorated stink bug) (Eukaryotes > Animals > Insects > other Insecta)
The steps and any description are KEGG's general ones. This genome's genes are matched to them by orthology.

Reactions:
* 4,4-Dimethyl-5alpha-cholesta-8,14,24-trien-3beta-ol => 14-Demethyllanosterol. 14-Demethyllanosterol + NADP+ <=> 4,4-Dimethyl-5alpha-cholesta-8,14,24-trien-3beta-ol + NADPH + H+ (R05639, EC 1.3.1.70). Catalysed by Delta14-sterol reductase (lamin-B receptor): 106685424.

This pathway is Steroid biosynthesis - Halyomorpha halys (brown marmorated stink bug).
KEGG pathway hhal00100
Class: Metabolism > Lipid metabolism
